EMBL GEMs Desulfosporosinus youngiae DSM 17734: Aromatic Compounds Degradation, B Ketoadipate pathway
Organism: Desulfosporosinus youngiae DSM 17734
4 reactions and 2 genes.
The model file names no subsystems; reactions are grouped by the subsystem or pathway that their identifiers have in BiGG, VMH, KEGG or MetaCyc, so a group may be only a fragment of its pathway.

- H2O + 5-Oxo-4,5-dihydrofuran-2-acetate -> H+ + 3-Oxoadipate in the cytosol. 3-oxoadipate enol-lactone hydrolase (EC 3.1.1.24), encoded by WP_007785183.1 or WP_042338610.1.
- Succinyl-CoA + 3-Oxoadipate -> 3-Oxoadipyl-CoA + Succinate in the cytosol. 3-oxoadipate CoA-transferase (EC 2.8.3.6), no gene assigned.
- O2 + 3,4-Dihydroxybenzoate -> 2 H+ + Cis,cis-Butadiene-1,2,4-tricarboxylate in the cytosol. Protocatechuate 3 4 dioxygenase (EC 1.13.11.3), no gene assigned.
- H+ + Cis,cis-Butadiene-1,2,4-tricarboxylate -> 4-Carboxymuconolactone in the cytosol. MUCCY kt (EC 5.5.1.2), no gene assigned.

Genes: WP_007785183.1, WP_042338610.1